A KEGG organism pathway
Organism: Pandoraea apista (Prokaryotes > Bacteria > Betaproteobacteria > Pandoraea)
Derived from the reference map by orthology, which does not show that the pathway is active here.

Reaction sequence 1
(1) Acetyl-CoA + Oxaloacetate <=> Citrate. Citrate + CoA <=> Acetyl-CoA + H2O + Oxaloacetate (R00351, EC 2.3.3.1, 2.3.3.5). Catalysed by citrate synthase: gltA (SG18_16940), SG18_19830, SG18_27405; 2-methylcitrate synthase: SG18_23650.
(2) Citrate <=> cis-Aconitate. Citrate <=> cis-Aconitate + H2O (R01325, EC 4.2.1.3). Catalysed by aconitate hydratase: acnA (SG18_16895); aconitate hydratase 2 / 2-methylisocitrate dehydratase: SG18_23345.
(3) cis-Aconitate <=> Isocitrate. Isocitrate <=> cis-Aconitate + H2O (R01900, EC 4.2.1.3). Catalysed by aconitate hydratase: acnA; aconitate hydratase 2 / 2-methylisocitrate dehydratase: SG18_23345.
(4) Isocitrate => Glyoxylate. Isocitrate <=> Succinate + Glyoxylate (R00479, EC 4.1.3.1). Catalysed by isocitrate/methylisocitrate lyase: SG18_18750.
(5) Acetyl-CoA + Glyoxylate <=> (S)-Malate. (S)-Malate + CoA <=> Acetyl-CoA + H2O + Glyoxylate (R00472, EC 2.3.3.9). Catalysed by malate synthase: SG18_09440, SG18_18770.
(6) (S)-Malate <=> Oxaloacetate. (S)-Malate + NAD+ <=> Oxaloacetate + NADH + H+ (R00342, EC 1.1.1.37). Catalysed by malate dehydrogenase: SG18_16905.

Reaction sequence 2 (genes listed for only part of it)
(1) D-Ribulose 1,5-bisphosphate => 2-Phosphoglycolate + 3-Phospho-D-glycerate. Reaction R03140. No gene is listed for this step.
(2) 2-Phosphoglycolate => Glycolate. 2-Phosphoglycolate + H2O <=> Glycolate + Orthophosphate (R01334, EC 3.1.3.18). Catalysed by phosphoglycolate phosphatase: SG18_04260, SG18_06240.
(3) Glycolate + Oxygen <=> Glyoxylate + Hydrogen peroxide (R00475, EC 1.1.3.15). Catalysed by glycolate dehydrogenase FAD-linked subunit: SG18_03805, SG18_04355; glycolate dehydrogenase FAD-binding subunit: glcE (SG18_03815), glcE (SG18_04360); glycolate dehydrogenase iron-sulfur subunit: glcF (SG18_04365).
(4) Hydrogen peroxide => Oxygen. 2 Hydrogen peroxide <=> Oxygen + 2 H2O (R00009, EC 1.11.1.6). Catalysed by catalase: SG18_10530, SG18_13375.
(5) From the product of step 3: Glyoxylate + L-Glutamate => 2-Oxoglutarate + Glycine. Glycine + 2-Oxoglutarate <=> Glyoxylate + L-Glutamate (R00372, EC 2.6.1.44, 2.6.1.-). Catalysed by alanine-glyoxylate transaminase / serine-glyoxylate transaminase / serine-pyruvate transaminase: SG18_01455; 2-aminoadipate transaminase: SG18_11870, SG18_16310, SG18_24240.
- Alternative to step 5: Glyoxylate => Glycine. L-Alanine + Glyoxylate <=> Pyruvate + Glycine (R00369, EC 2.6.1.44, 2.6.1.-). Catalysed by alanine-glyoxylate transaminase / serine-glyoxylate transaminase / serine-pyruvate transaminase: SG18_01455; 2-aminoadipate transaminase: SG18_11870, SG18_16310, SG18_24240.
(6) Glycine => L-Serine. 5,10-Methylenetetrahydrofolate + Glycine + H2O <=> Tetrahydrofolate + L-Serine (R00945, EC 2.1.2.1). Catalysed by glycine hydroxymethyltransferase: glyA (SG18_01075).
(7) L-Serine + Glyoxylate <=> Hydroxypyruvate + Glycine (R00588, EC 2.6.1.45). Catalysed by alanine-glyoxylate transaminase / serine-glyoxylate transaminase / serine-pyruvate transaminase: SG18_01455.
(8) Hydroxypyruvate => D-Glycerate. D-Glycerate + NAD+ <=> Hydroxypyruvate + NADH + H+ (R01388, EC 1.1.1.81). Catalysed by glyoxylate/hydroxypyruvate/2-ketogluconate reductase: SG18_04310, SG18_13120; glyoxylate/hydroxypyruvate reductase: SG18_10815, SG18_12025. Alternatively: D-Glycerate + NADP+ <=> Hydroxypyruvate + NADPH + H+ (R01392, EC 1.1.1.79, 1.1.1.81). Catalysed by glyoxylate/hydroxypyruvate/2-ketogluconate reductase: SG18_04310, SG18_13120; glyoxylate/hydroxypyruvate reductase: SG18_10815, SG18_12025.
(9) D-Glycerate => 3-Phospho-D-glycerate. Reaction R01514. No gene is listed for this step.
(10) From the product of step 7: Glycine => Ammonia. Glycine + Tetrahydrofolate + NAD+ <=> 5,10-Methylenetetrahydrofolate + Ammonia + CO2 + NADH + H+ (R01221, EC 1.4.1.27). Catalysed by glycine cleavage system P protein (glycine dehydrogenase): SG18_08115; dihydrolipoyl dehydrogenase: SG18_17465, SG18_22475; glycine cleavage system T protein (aminomethyltransferase): SG18_08125; glycine cleavage system H protein: SG18_08120.

Further reactions
- Acetyl-CoA => Acetoacetyl-CoA. 2 Acetyl-CoA <=> CoA + Acetoacetyl-CoA (R00238, EC 2.3.1.9). Catalysed by acetyl-CoA C-acetyltransferase: SG18_02730, SG18_10930, SG18_21665, SG18_22270, SG18_22295.
- Acetoacetyl-CoA => (R)-3-Hydroxybutanoyl-CoA. (R)-3-Hydroxybutanoyl-CoA + NADP+ <=> Acetoacetyl-CoA + NADPH + H+ (R01977, EC 1.1.1.36). Catalysed by acetoacetyl-CoA reductase: SG18_20890, SG18_22290.
- Glyoxylate => 2-Hydroxy-3-oxopropanoate. 2 Glyoxylate <=> 2-Hydroxy-3-oxopropanoate + CO2 (R00013, EC 4.1.1.47). Catalysed by tartronate-semialdehyde synthase: SG18_18570.
- Formate <=> CO2. Formate + NAD+ <=> H+ + CO2 + NADH (R00519, EC 1.17.1.9). Catalysed by formate dehydrogenase: SG18_12270; formate dehydrogenase major subunit: SG18_15390, SG18_15560, SG18_15565, SG18_19420; formate dehydrogenase iron-sulfur subunit: SG18_15395, SG18_15570, SG18_19415; formate dehydrogenase subunit delta: SG18_15385, SG18_19430; formate dehydrogenase subunit gamma: SG18_15400, SG18_15575, SG18_19410.
- Oxalyl-CoA => Formyl-CoA. Oxalyl-CoA <=> Formyl-CoA + CO2 (R01908, EC 4.1.1.8). Catalysed by oxalyl-CoA decarboxylase: SG18_15425.
- Formyl-CoA => Oxalyl-CoA + Formate. Formyl-CoA + Oxalate <=> Formate + Oxalyl-CoA (R07290, EC 2.8.3.16). Catalysed by formyl-CoA transferase: SG18_15430, SG18_15445.
- Glycolate <=> Glyoxylate. Glycolate + NADP+ <=> Glyoxylate + NADPH + H+ (R00465, EC 1.1.1.79). Catalysed by glyoxylate/hydroxypyruvate/2-ketogluconate reductase: SG18_04310, SG18_13120; glyoxylate/hydroxypyruvate reductase: SG18_10815, SG18_12025.
- Glycolate => Glyoxylate. Glycolate + Acceptor <=> Glyoxylate + Reduced acceptor (R00476, EC 1.1.99.14). Catalysed by glycolate dehydrogenase FAD-linked subunit: SG18_03805, SG18_04355; glycolate dehydrogenase FAD-binding subunit: glcE; glycolate dehydrogenase iron-sulfur subunit: glcF.
- L-Glutamate => L-Glutamine. ATP + L-Glutamate + Ammonia <=> ADP + Orthophosphate + L-Glutamine (R00253, EC 6.3.1.2). Catalysed by glutamine synthetase: glnA (SG18_17775).
- Hydroxypyruvate <=> 2-Hydroxy-3-oxopropanoate (R01394, EC 5.3.1.22). Catalysed by hydroxypyruvate isomerase: SG18_18565.
- D-Glycerate <=> 2-Hydroxy-3-oxopropanoate. D-Glycerate + NAD+ <=> 2-Hydroxy-3-oxopropanoate + NADH + H+ (R01745, EC 1.1.1.60). Catalysed by 2-hydroxy-3-oxopropionate reductase: SG18_14900, SG18_18560.
- D-Glycerate <=> 2-Hydroxy-3-oxopropanoate. D-Glycerate + NADP+ <=> 2-Hydroxy-3-oxopropanoate + NADPH + H+ (R01747, EC 1.1.1.60). Catalysed by 2-hydroxy-3-oxopropionate reductase: SG18_14900, SG18_18560.
- D-Glycerate => 2-Phospho-D-glycerate. D-Glycerate + ATP <=> 2-Phospho-D-glycerate + ADP (R08572, EC 2.7.1.165). Catalysed by glycerate 2-kinase: SG18_23630.
- Acetate => Acetyl-CoA. ATP + Acetate + CoA <=> AMP + Diphosphate + Acetyl-CoA (R00235, EC 6.2.1.1). Catalysed by acetyl-CoA synthetase: SG18_13465, SG18_15225, SG18_22545, SG18_23210.
- 4-Hydroxy-2-oxoglutarate <=> Pyruvate + Glyoxylate (R00470, EC 4.1.3.42). Catalysed by 2-dehydro-3-deoxyphosphogluconate aldolase / (4S)-4-hydroxy-2-oxoglutarate aldolase: SG18_13135.
- N-Formylderivatives => Formate. 10-Formyltetrahydrofolate + H2O <=> Formate + Tetrahydrofolate (R00944, EC 3.5.1.10). Catalysed by formyltetrahydrofolate deformylase: purU (SG18_11750).
- N-Formylderivatives => Formate. L-Formylkynurenine + H2O <=> Formate + L-Kynurenine (R01959, EC 3.5.1.9). Catalysed by arylformamidase: SG18_01775.
- meso-Tartaric acid <=> 2-Hydroxy-3-oxosuccinate. meso-Tartaric acid + NAD+ <=> 2-Hydroxy-3-oxosuccinate + NADH + H+ (R02545, EC 1.1.1.93). Catalysed by tartrate dehydrogenase/decarboxylase / D-malate dehydrogenase: SG18_12395.
- (R,R)-Tartaric acid <=> 2-Hydroxy-3-oxosuccinate. (R,R)-Tartaric acid + NAD+ <=> 2-Hydroxy-3-oxosuccinate + NADH + H+ (R06180, EC 1.1.1.93). Catalysed by tartrate dehydrogenase/decarboxylase / D-malate dehydrogenase: SG18_12395.

Compounds on the reference map, across all species
Oxygen; CO2; Ammonia; Pyruvate; Acetyl-CoA; L-Glutamate; 2-Oxoglutarate; Hydrogen peroxide; Acetate; Oxaloacetate; Glycine; Succinate; Glyoxylate; Formate; L-Glutamine; L-Serine; Succinyl-CoA; Propanoyl-CoA; Glycerone phosphate; Butanoyl-CoA; (S)-Malate; Citrate; Glycolate; Hydroxypyruvate; 3-Phospho-D-glycerate; Oxalate; D-Glycerate; Glycolaldehyde; Isocitrate; Oxalyl-CoA; Acetoacetyl-CoA; cis-Aconitate; meso-Tartaric acid; 2-Phospho-D-glycerate; (S)-Methylmalonyl-CoA; Formyl-CoA; Crotonoyl-CoA; Pentanoyl-CoA; (R,R)-Tartaric acid; Dihydroxyfumarate; 2-Phosphoglycolate; 4-Hydroxy-2-oxoglutarate; 2-Hydroxy-3-oxopropanoate; D-Ribulose 1,5-bisphosphate; (R)-Methylmalonyl-CoA; Ethylene glycol; Mesaconate; 3-Ethylmalate; 3-Oxalomalate; 3-Propylmalate; Formyl phosphate; 2-Hydroxy-3-oxoadipate; 2-Hydroxy-3-oxosuccinate; trans-2,3-Epoxysuccinate; (R)-3-Hydroxybutanoyl-CoA; L-threo-3-Methylaspartate; L-Malyl-CoA; L-erythro-3-Methylmalyl-CoA; 2-Methylfumaryl-CoA; N-Formylderivatives; (2S)-Ethylmalonyl-CoA; (2S)-Methylsuccinyl-CoA; (2R)-Ethylmalonyl-CoA; D-Ribulose 1-phosphate

Name of this pathway: Glyoxylate and dicarboxylate metabolism - Pandoraea apista
KEGG pathway papi00630
Class: Metabolism > Carbohydrate metabolism

Modules complete in this genome
- Glyoxylate cycle (M00012)
- Glycine cleavage system (M00621)

Related pathways
- Glycolysis / Gluconeogenesis; Citrate cycle (TCA cycle); Pentose phosphate pathway; Ascorbate and aldarate metabolism; Fatty acid degradation; Purine metabolism; Alanine, aspartate and glutamate metabolism; Glycine, serine and threonine metabolism; Pyruvate metabolism; Carbon fixation by Calvin cycle; Vitamin B6 metabolism; Nitrogen metabolism
